MapMan bin: Vesicle trafficking > multi-pathway trafficking regulation > clathrin coated vesicle (CCV) machinery > clathrin triskelion structure > light chain
Species: Zea mays
Database: MapMan bin assignment (MapMan store resource 537)
Identifier: 22.5.1.1.2
Parent bin: Vesicle trafficking > multi-pathway trafficking regulation > clathrin coated vesicle (CCV) machinery > clathrin triskelion structure

Genes assigned to this bin (4):
LOC100216721, LOC100277113, LOC103632305, LOC113475843
